L-alanine degradation via transaminase pathway in Naumovozyma dairenensis CBS 421

Class: Amino-acid degradation. Proteins placed by automatic annotation (unreviewed entries).

Other members. Genes: NDAI0B01990 (NDAI_0B01990, G0W623), NDAI0J01360 (NDAI_0J01360, G0WGV0)
